One subsystem of AGORA2 Murimonas intestini DSM 26524, a genome-scale metabolic model of Murimonas intestini DSM 26524, version 2.01: 32 reactions and 38 genes.
Reactions are grouped by the subsystem they have in other AGORA2 strains.

1. 6-phospho-beta-glucosidase, EC 3.2.1.86
   H2O + Salicin 6-phosphate → 2-(Hydroxymethyl)phenol + D-Glucose 6-phosphate  (cytoplasm)
   Genes: C7383_RS03390 or C7383_RS19185

2. alpha-D-Glucose 6-phosphate ketol-isomerase, EC 5.3.1.9
   D-Glucose 6-phosphate ⇌ beta-D-glucose 6-phosphate  (cytoplasm)
   Genes: C7383_RS18575

3. beta-D-Glucose 6-phosphate ketol-isomerase, EC 5.3.1.9
   beta-D-glucose 6-phosphate ⇌ D-Fructose 6-phosphate  (cytoplasm)
   Genes: C7383_RS18575

4. Phosphofructokinase, EC 2.7.1.11
   ATP + D-Fructose 6-phosphate → ADP + D-Fructose 1,6-bisphosphate + H+  (cytoplasm)
   Genes: C7383_RS00440 or C7383_RS19060 or C7383_RS08810 or C7383_RS08895

5. Fructose-Bisphosphate Aldolase, EC 4.1.2.13
   D-Fructose 1,6-bisphosphate ⇌ Dihydroxyacetone phosphate + Glyceraldehyde 3-phosphate  (cytoplasm)
   Genes: C7383_RS21890 or C7383_RS09095 or C7383_RS08080 or C7383_RS19740

6. Triose-Phosphate Isomerase, EC 5.3.1.1
   Dihydroxyacetone phosphate ⇌ Glyceraldehyde 3-phosphate  (cytoplasm)
   Genes: C7383_RS07965

7. Glyceraldehyde-3-Phosphate Dehydrogenase, EC 1.2.1.12, 1.2.1.59
   Glyceraldehyde 3-phosphate + NAD+ + phosphate ⇌ 3-Phospho-D-glyceroyl phosphate + H+ + NADH  (cytoplasm)
   Genes: C7383_RS07955

8. Acylphosphatase, EC 3.6.1.7
   3-Phospho-D-glyceroyl phosphate + H2O → 3-Phospho-D-glycerate + H+ + phosphate  (cytoplasm)
   Genes: C7383_RS06320

9. Phosphoglycerate Kinase, EC 2.7.2.3
   3-Phospho-D-glycerate + ATP ⇌ 3-Phospho-D-glyceroyl phosphate + ADP  (cytoplasm)
   Genes: C7383_RS07960

10. Phosphoglycerate Mutase, EC 5.4.2.1, 5.4.2.11, 5.4.2.12
   D-Glycerate 2-phosphate ⇌ 3-Phospho-D-glycerate  (cytoplasm)
   Genes: C7383_RS08010

11. Fructose-Bisphosphatase, EC 3.1.3.11
   D-Fructose 1,6-bisphosphate + H2O → D-Fructose 6-phosphate + phosphate  (cytoplasm)
   Genes: C7383_RS12010

12. Glucose-6-Phosphate Isomerase, EC 5.3.1.9
   D-Glucose 6-phosphate ⇌ D-Fructose 6-phosphate  (cytoplasm)
   Genes: C7383_RS18575

13. phosphoglucomutase, EC 5.4.2.2
   beta D-Glucose 1-phosphate ⇌ beta-D-glucose 6-phosphate  (cytoplasm)
   Genes: C7383_RS12805 or C7383_RS04580

14. Phosphoglucomutase, EC 5.4.2.2, 5.4.2.5, 5.4.2.8
   D-Glucose 1-phosphate ⇌ D-Glucose 6-phosphate  (cytoplasm)

15. Salicin 6 phosphate glucohydrolase, EC 3.2.1.86
   H2O + Salicin 6-phosphate → 2-(Hydroxymethyl)phenol + beta-D-glucose 6-phosphate  (cytoplasm)
   Genes: C7383_RS19185 or C7383_RS03390

16. Arbutin 6-phosphate glucohydrolase, EC 3.2.1.86
   Arbutin 6-phosphate + H2O → D-Glucose 6-phosphate + Hydroquinone  (cytoplasm)
   Genes: C7383_RS03390 or C7383_RS19185

17. Arbutin 6-phosphate glucohydrolase, EC 3.2.1.86
   Arbutin 6-phosphate + H2O → beta-D-glucose 6-phosphate + Hydroquinone  (cytoplasm)
   Genes: C7383_RS19185 or C7383_RS03390

18. alcohol dehydrogenase (ethanol), EC 1.1.1.1, 1.1.1.71
   Ethanol + NAD+ ⇌ Acetaldehyde + H+ + NADH  (cytoplasm)
   Genes: C7383_RS05275 or C7383_RS21625 or C7383_RS15255 or C7383_RS22715

19. Aldehyde Dehydrogenase (Acetaldehyde, NAD), EC 1.2.1.3, 1.2.1.5
   Acetaldehyde + H2O + NAD+ → Acetate + 2 H+ + NADH  (cytoplasm)
   Genes: C7383_RS08085 or C7383_RS12265

20. 6-phospho-beta-glucosidase, EC 3.2.1.86
   6-Phospho-beta-D-glucosyl-(1,4)-D-glucose + H2O → D-Glucose 6-phosphate + D-glucose  (cytoplasm)
   Genes: C7383_RS03390 or C7383_RS19185

21. aldose 1-epimerase (glucose), reversible, EC 5.1.3.3
   beta D-glucose ⇌ D-glucose  (cytoplasm)
   Genes: C7383_RS01335

22. Hexokinase (D-Glucose:ATP), EC 2.7.1.1, 2.7.1.2
   ATP + D-glucose → ADP + D-Glucose 6-phosphate + H+  (cytoplasm)
   Genes: C7383_RS12990 or C7383_RS09810

23. Enolase, EC 4.2.1.11
   D-Glycerate 2-phosphate ⇌ H2O + Phosphoenolpyruvate  (cytoplasm)
   Genes: C7383_RS02345

24. Pyruvate Kinase, EC 2.7.1.40
   ADP + H+ + Phosphoenolpyruvate → ATP + Pyruvate  (cytoplasm)
   Genes: C7383_RS11690

25. L-Lactate Dehydrogenase, EC 1.1.1.27
   L-lactate + NAD+ ⇌ H+ + NADH + Pyruvate  (cytoplasm)
   Genes: C7383_RS09215 or C7383_RS00775

26. Pyruvate,phosphate dikinase., EC 2.7.9.1
   ATP + phosphate + Pyruvate → AMP + H+ + Phosphoenolpyruvate + Diphosphate  (cytoplasm)
   Genes: C7383_RS10925

27. fructose-1-phosphate kinase, EC 2.7.1.56
   ATP + D-Fructose 1-phosphate → ADP + D-Fructose 1,6-bisphosphate + H+  (cytoplasm)
   Genes: unknown gene and (C7383_RS17095 or C7383_RS20985)

28. glucose-1-phosphate adenylyltransferase, EC 2.7.7.27
   ATP + D-Glucose 1-phosphate + H+ → ADP alpha-D-glucoside(2-) + Diphosphate  (cytoplasm)
   Genes: unknown gene and (C7383_RS19295 or C7383_RS19290)

29. ATPD-glucose 6-phosphotransferase, EC 2.7.1.1
   ATP + beta D-glucose → ADP + beta-D-glucose 6-phosphate + H+  (cytoplasm)
   Genes: C7383_RS09810 or C7383_RS12990

30. pyruvate dehydrogenase (dihydrolipoamide dehydrogenase), EC 1.8.1.4
   dihydrolipoamide + NAD+ → H+ + lipoamide + NADH  (cytoplasm)
   Genes: C7383_RS19560

31. Phosphofructokinase, EC 2.7.1.11
   ATP + D-Tagatose 6-phosphate → ADP + H+ + D-Tagatose 1,6-biphosphate  (cytoplasm)
   Genes: (unknown gene and (C7383_RS20985 or C7383_RS17095)) or C7383_RS00440 or C7383_RS19060 or C7383_RS08895 or C7383_RS08810

32. D-Glyceraldehyde:NAD+ Oxidoreductase Ec:1.2.1.3
   D-Glyceraldehyde + H2O + NAD+ ⇌ D-glycerate + 2 H+ + NADH  (cytoplasm)
   Genes: C7383_RS08085 or C7383_RS12265

Subsystem: Glycolysis/gluconeogenesis